Mismatch repair - Brachyspira hampsonii
KEGG pathway bhp03430
Organism: Brachyspira hampsonii (Prokaryotes > Bacteria > Spirochaetota > Brachyspira)
Derived from the reference map by orthology, which does not show that the pathway is active here.
Class: Genetic Information Processing > Replication and repair

DNA mismatch repair (MMR) is a highly conserved biological pathway that plays a key role in maintaining genomic stability. MMR corrects DNA mismatches generated during DNA replication, thereby preventing mutations from becoming permanent in dividing cells. MMR also suppresses homologous recombination and was recently shown to play a role in DNA damage signaling. Defects in MMR are associated with genome-wide instability, predisposition to certain types of cancer including HNPCC, resistance to certain chemotherapeutic agents, and abnormalities in meiosis and sterility in mammalian systems. The Escherichia coli MMR pathway has been extensively studied and is well characterized. In E. coli, the mismatch-activated MutS-MutL-ATP complex licenses MutH to incise the nearest unmethylated GATC sequence. UvrD and an exonuclease generate a gap. This gap is filled by pol III and DNA ligase. The GATC sites are then methylated by Dam. Several human MMR proteins have been identified based on their homology to E. coli MMR proteins. These include human homologs of MutS and MutL. Although E. coli MutS and MutL proteins are homodimers, human MutS and MutL homologs are heterodimers. The role of hemimethylated dGATC sites as a signal for strand discrimination is not conserved from E. coli to human. Human MMR is presumed to be nick-directed in vivo, and is thought to discriminate daughter and template strands using a strand-specific nick.

Genes:
* BHAMNSH16_03695: DNA mismatch repair protein MutS [K03555]
* BHAMNSH16_12640: DNA mismatch repair protein MutL [K03572]
* BHAMNSH16_03840: ATP-dependent DNA helicase [K03657; EC 5.6.2.4]
* BHAMNSH16_07295: ATP-dependent DNA helicase [K03657; EC 5.6.2.4]
* BHAMNSH16_11055: hypothetical protein [K03657; EC 5.6.2.4]
* BHAMNSH16_06230: single-stranded-DNA-specific exonuclease RecJ [K07462; EC 3.1.-.-]
* BHAMNSH16_06460: single-stranded DNA-binding protein [K03111]
* BHAMNSH16_07825: single-stranded DNA-binding protein [K03111]
* BHAMNSH16_11190: single-stranded DNA-binding protein [K03111]
* BHAMNSH16_00950: DNA polymerase III subunit alpha [K02337; EC 2.7.7.7]
* BHAMNSH16_10160: DNA polymerase III subunit beta [K02338; EC 2.7.7.7]
* BHAMNSH16_08165: DNA polymerase III, subunit gamma and tau [K02343; EC 2.7.7.7]
* BHAMNSH16_04630: DNA polymerase III subunit delta [K02340; EC 2.7.7.7]
* BHAMNSH16_08480: DNA ligase (NAD(+)) LigA [K01972; EC 6.5.1.2]
* BHAMNSH16_08935: hypothetical protein [K06223; EC 2.1.1.72]
